Organism: Paenibacillus nuruki. Proteins placed by automatic annotation (unreviewed entries).

Sub-pathway: FMN from riboflavin (ATP route)
Step 1 of 1: riboflavin kinase (EC 2.7.1.26); FAD synthase (EC 2.7.7.2). Genes: ribF (PTI45_01914, A0A1E3L484)
  riboflavin + ATP = FMN + ADP + H(+) [RHEA:14357]
  FMN + ATP + H(+) = FAD + diphosphate [RHEA:17237]

Pathway: FMN biosynthesis (cofactor biosynthesis) in Paenibacillus nuruki.
